L-leucine biosynthesis in Brevibacillus laterosporus

Class: Amino-acid biosynthesis. Proteins placed by automatic annotation (unreviewed entries).

Sub-pathway: L-leucine from 3-methyl-2-oxobutanoate
Step 1 of 4: 2-isopropylmalate synthase (EC 2.3.3.13). Genes: leuA (EEL30_11805, A0A518V7E9)
  3-methyl-2-oxobutanoate + acetyl-CoA + H2O = (2S)-2-isopropylmalate + CoA + H(+) [RHEA:21524]
Step 2 of 4: 3-isopropylmalate dehydratase (EC 4.2.1.33). Genes: leuD (EEL30_17255, A0A502IRF5), leuC (EEL30_17260, A0A518VA66)
  (2R,3S)-3-isopropylmalate = (2S)-2-isopropylmalate [RHEA:32287]
Step 3 of 4: 3-isopropylmalate dehydrogenase (EC 1.1.1.85). Genes: leuB (EEL30_11810, A0A518V7I1)
  (2R,3S)-3-isopropylmalate + NAD(+) = 4-methyl-2-oxopentanoate + CO2 + NADH [RHEA:32271]
Step 4 of 4: branched-chain-amino-acid transaminase (EC 2.6.1.42). Genes: ilvE (EEL30_12805, A0A518V7W8)
  L-leucine + 2-oxoglutarate = 4-methyl-2-oxopentanoate + L-glutamate [RHEA:18321]
  L-isoleucine + 2-oxoglutarate = (S)-3-methyl-2-oxopentanoate + L-glutamate [RHEA:24801]
  L-valine + 2-oxoglutarate = 3-methyl-2-oxobutanoate + L-glutamate [RHEA:24813]
